pyrimidine deoxyribonucleotide phosphorylation

Organism: Glycine max
Source: SoyCyc table of 20230103 (computationally predicted pathway/genome database)

Identifier: PWY-7197
Pathway class: Metabolic Clusters; Pyrimidine Nucleotide Salvage
Evidence in the reference record: experimental

Summary (from the reference record of this pathway):
General Background Deoxyribonucleotides are synthesised de novo at the diphosphate level through reduction of the 2’-hydroxyl group of the corresponding ribonucleotides (see pyrimidine deoxyribonucleotides de novo biosynthesis I). This reduction is mediated by the key enzyme ribonucleoside-diphosphate reductase. The de novo synthesis of ribonucleotides is very expensive, and organisms have adapted to salvage potential precursors from their environment. Since nucleotides can not be imported into the cell due to the negative charge of the phosphate groups, salvage is limited to free bases and nucleosides. Salvage is very important for many types of organisms and cells. It has been shown that in quiescent or terminally differentiated mammalian cells, resting in the G0 phase, ribonucleotide reductase is not produced due to a block during transcription and the cells rely on salvage for deoxyribonucleotides for DNA repair [PMID 3044582, 1696835]. Similarly, the salvage pathway is the sole provider of deoxyribonucleotides to be used in DNA repair or mitochondrial DNA replication in G1 cells. Studies with the plant Arabidopsis thaliana showed that uracil salvage is necessary for early development [PMID 19563437] and that uridine salvage plays a crucial role in photoassimilate allocation and partioning [PMID 21828290]. The deoxyribonucleosides enter through the cell membrane by facilitated diffusion via a low affinity, high capacity, non-concentrative nucleoside carrier protein with a wide specificity, possessed by almost all animal cells [PMID 3048401]. The next step in the salvage pathway is the phosphorylation of the nucleosides to monophosphates. Once phosphorylation occurs, the nucleotides are trapped intracellularly due to their negative charge. About This Pathway As shown in the pathway pyrimidine deoxyribonucleosides salvage, the deoxyribonucleosides are imported into the cell and phosphorylated by deoxyribonucleoside kinases at the 5' position. The monophosphates are then phosphorylated further to form the triphosphates that are required for DNA synthesis, as described in this pathway. dTMP is phosphorylated to the diphosphate form by a specific dTMP kinase (EC 2.7.4.9), while dCMP is phosphorylated in eukaryotes by the bifunctional UMP/CMP kinase (EC 2.7.4.14) and in prokaryotes by a dedicated (d)CMP kinase (EC 2.7.4.25). Both diphosphates, dUDP and dCDP, are phosphorylated to the triphosphate forms by the broad-substrate range nucleoside-diphosphate kinase (EC 2.7.4.6).

Steps:
1. ATP + dCMP => ADP + dCDP (EC 2.7.4.25, 2.7.4.14, 2.7.4.13; RXN-7913)
   enzyme: dCMP kinase, encoded by Glyma.07G121000, Glyma.03G102700
2. ATP + dCDP => ADP + dCTP (EC 2.7.4.6; DCDPKIN-RXN)
   enzyme: nucleoside-diphosphate kinase, encoded by Glyma.03G109500, Glyma.05G216700, Glyma.05G045200, Glyma.07G115900, Glyma.07G040700, Glyma.08G022500, Glyma.17G127400, Glyma.16G009300
3. ATP + dTMP => ADP + dTDP (EC 2.7.4.12, 2.7.4.13, 2.7.4.9; DTMPKI-RXN)
   enzyme: dTMP kinase, encoded by Glyma.13G277200
4. ATP + dTDP => ADP + dTTP (EC 2.7.4.6; DTDPKIN-RXN)
   no enzyme is linked to this step in the database

Genes (11): Glyma.07G121000, Glyma.03G102700, Glyma.03G109500, Glyma.05G216700, Glyma.05G045200, Glyma.07G115900, Glyma.07G040700, Glyma.08G022500, Glyma.17G127400, Glyma.16G009300, Glyma.13G277200
